Organism: Tsukamurella paurometabola DSM 20162. Proteins placed by automatic annotation (unreviewed entries).

Member: enoyl-[acyl-carrier-protein] reductase (NADH) (EC 1.3.1.9). Genes: Tpau_2082 (D5UPD8)
  a 2,3-saturated acyl-CoA + NAD(+) = a (2E)-enoyl-CoA + NADH + H(+) [RHEA:18177]
  a 2,3-saturated acyl-[ACP] + NAD(+) = a (2E)-enoyl-[ACP] + NADH + H(+) [RHEA:10240]
Other members. Genes: Tpau_2468 (D5UR84), Tpau_2726 (D5USQ3)

Pathway: mycolic acid biosynthesis (lipid metabolism) in Tsukamurella paurometabola DSM 20162.
